Organism: Pedobacter suwonensis. Proteins placed by automatic annotation (unreviewed entries).

Sub-pathway: L-valine from pyruvate
Step 1 of 4: acetolactate synthase (EC 2.2.1.6). Genes: SAMN04488511_111130 (A0A1I0TLW4), SAMN04488511_111131 (A0A1I0TMN5)
  2 pyruvate + H(+) = (2S)-2-acetolactate + CO2 [RHEA:25249]
Step 2 of 4: ketol-acid reductoisomerase (NADP(+)) (EC 1.1.1.86); ketol-acid reductoisomerase [NAD(P)(+)] (EC 1.1.1.383). Genes: ilvC (SAMN04488511_111134, A0A1I0TM42)
  (2R)-2,3-dihydroxy-3-methylbutanoate + NADP(+) = (2S)-2-acetolactate + NADPH + H(+) [RHEA:22068]
  (2R,3R)-2,3-dihydroxy-3-methylpentanoate + NADP(+) = (S)-2-ethyl-2-hydroxy-3-oxobutanoate + NADPH + H(+) [RHEA:13493]
Step 3 of 4: dihydroxy-acid dehydratase (EC 4.2.1.9). Genes: ilvD (SAMN04488511_111128, A0A1I0TMM4)
  (2R,3R)-2,3-dihydroxy-3-methylpentanoate = (S)-3-methyl-2-oxopentanoate + H2O [RHEA:27694]
  (2R)-2,3-dihydroxy-3-methylbutanoate = 3-methyl-2-oxobutanoate + H2O [RHEA:24809]
Step 4 of 4: branched-chain-amino-acid transaminase (EC 2.6.1.42). Genes: ilvE (SAMN04488511_111126, A0A1I0TP23)
  L-isoleucine + 2-oxoglutarate = (S)-3-methyl-2-oxopentanoate + L-glutamate [RHEA:24801]
  L-valine + 2-oxoglutarate = 3-methyl-2-oxobutanoate + L-glutamate [RHEA:24813]
  L-leucine + 2-oxoglutarate = 4-methyl-2-oxopentanoate + L-glutamate [RHEA:18321]

Pathway: L-valine biosynthesis (amino-acid biosynthesis) in Pedobacter suwonensis.
